Organism: Anthoceros agrestis
Source: MapMan bin assignment (PLAZA 5.0)

Genes assigned to this bin (1):
- AagrBONN_evm.TU.Sc2ySwM_228.971

MapMan bin: DNA damage response > homologous recombination repair (HR) > Smc5-Smc6 complex > NSE2-SMC5-SMC6 subcomplex > component SMC6
Identifier: 14.3.6.1.2
Parent bin: DNA damage response > homologous recombination repair (HR) > Smc5-Smc6 complex > NSE2-SMC5-SMC6 subcomplex
